7-cyano-7-deazaguanine biosynthesis in Brevirhabdus pacifica

Class: Purine metabolism. Proteins placed by automatic annotation (unreviewed entries).

Member: 6-carboxytetrahydropterin synthase (EC 4.1.2.50). Genes: BV394_06650 (A0A1U7DHH7)
  7,8-dihydroneopterin 3'-triphosphate + H2O = 6-carboxy-5,6,7,8-tetrahydropterin + triphosphate + acetaldehyde + 2 H(+) [RHEA:27966]
Member: 7-carboxy-7-deazaguanine synthase (EC 4.3.99.3). Genes: queE (BV394_06645, A0A1U7DLW5)
  6-carboxy-5,6,7,8-tetrahydropterin + H(+) = 7-carboxy-7-carbaguanine + NH4(+) [RHEA:27974]
Member: 7-cyano-7-deazaguanine synthase (EC 6.3.4.20). Genes: queC (BV394_06655, A0A1U7DHR3)
  7-carboxy-7-carbaguanine + NH4(+) + 2 ATP = 7-cyano-7-carbaguanine + 2 AMP + 2 diphosphate + 2 H(+) [RHEA:27982]
